Amino sugar and nucleotide sugar metabolism in Levilactobacillus hammesii DSM 16381
Subsystem of Lactobacillus hammesii DSM 16381 (Tjmoutinho/Lactobacillus), a genome-scale metabolic model of Levilactobacillus hammesii DSM 16381. It holds 14 reactions and 13 genes.
The model file names no subsystems; reactions are grouped by the subsystem or pathway that their identifiers have in BiGG, VMH, KEGG or MetaCyc, so a group may be only a fragment of its pathway.

reaction | equation | compartment | EC | gene rule | PMID
rxn02975_c: CDP-3,6-dideoxy-D-glucose 2-epimerase | CDPparatose ⇌ CDPtyvelose | cytosol | 5.1.3.10 | 1423753_._3_._peg_._140 | -
rxn01505_c: N-Acetyl-D-glucosamine 1-phosphate 1,6-phosphomutase | N-Acetyl-D-glucosamine 6-phosphate ⇌ N-Acetyl-D-glucosamine1-phosphate | cytosol | 5.4.2.3 | 1423753_._3_._peg_._413 or 1423753_._3_._peg_._819 | -
rxn00293_c: UTP:N-acetyl-alpha-D-glucosamine-1-phosphate uridylyltransferase | UTP + N-Acetyl-D-glucosamine1-phosphate ⇌ PPi + UDP-N-acetylglucosamine | cytosol | 2.7.7.23 | 1423753_._3_._peg_._2297 and 1423753_._3_._peg_._2297 | -
rxn00292_c: UDP-N-acetyl-D-glucosamine 2-epimerase | H2O + UDP-N-acetylglucosamine → UDP + N-Acetyl-D-mannosamine | cytosol | 3.2.1.183, 5.1.3.14 | 1423753_._3_._peg_._140 | -
rxn00295_c: UDP-N-acetyl-D-glucosamine 4-epimerase | UDP-N-acetylglucosamine ⇌ UDP-N-acetyl-D-galactosamine | cytosol | 5.1.3.2, 5.1.3.7 | 1423753_._3_._peg_._1400 | -
rxn00297_c: UDP-N-acetyl-D-glucosamine 2-epimerase | UDP-N-acetylglucosamine ⇌ UDP-N-acetyl-D-mannosamine | cytosol | 5.1.3.14 | 1423753_._3_._peg_._140 | -
rxn00461_c: Phosphoenolpyruvate:UDP-N-acetyl-D-glucosamine 1-carboxyvinyl-transferase | UDP-N-acetylglucosamine + Phosphoenolpyruvate ⇌ Phosphate + UDP-N-acetylglucosamine enolpyruvate | cytosol | 2.5.1.7 | 1423753_._3_._peg_._2315 or 1423753_._3_._peg_._2607 | -
rxn02285_c: UDP-N-acetylmuramate:NADP+ oxidoreductase | NADP + UDP-MurNAc ⇌ NADPH + H+ + UDP-N-acetylglucosamine enolpyruvate | cytosol | 1.1.1.158, 1.3.1.98 | 1423753_._3_._peg_._2530 | -
rxn01484_c: N-Acetyl-D-glucosamine-6-phosphate amidohydrolase | H2O + N-Acetyl-D-glucosamine 6-phosphate ⇌ Acetate + D-Glucosamine phosphate | cytosol | 3.5.1.25 | 1423753_._3_._peg_._2366 | -
rxn00552_c: D-glucosamine-6-phosphate aminohydrolase (ketol isomerizing) | H2O + D-Glucosamine phosphate → NH3 + D-fructose-6-phosphate | cytosol | 3.5.99.6 | 1423753_._3_._peg_._2539 | -
rxn01485_c: D-Glucosamine 1-phosphate 1,6-phosphomutase | D-Glucosamine1-phosphate ⇌ D-Glucosamine phosphate | cytosol | 5.4.2.10 | 1423753_._3_._peg_._2535 | -
rxn00215_c: UDP-glucose 4,6-hydro-lyase (UDP-4-dehydro-6-deoxy-D-glucose-forming) | UDP-glucose ⇌ H2O + UDP-4-oxo-6-deoxy-D-glucose | cytosol | 4.2.1.76 | 1423753_._3_._peg_._588 | -
rxn03638_c: Acetyl-CoA:D-glucosamine-1-phosphate N-acetyltransferase | Acetyl-CoA + D-Glucosamine1-phosphate → CoA + H+ + N-Acetyl-D-glucosamine1-phosphate | cytosol | 2.3.1.157 | 1423753_._3_._peg_._2297 and 1423753_._3_._peg_._2297 | -
rxn01455_c: ATP:D-galacturonate 1-phosphotransferase | ATP + D-Galacturonate ⇌ ADP + H+ + D-Galacturonate 1-phosphate | cytosol | 2.7.1.44 | 1423753_._3_._peg_._1636 | -